Tetrahydrofolate biosynthesis in Phorcysia thermohydrogeniphila

Class: Cofactor biosynthesis. Proteins placed by automatic annotation (unreviewed entries).

Other members. Genes: CLV27_0693 (A0A4R1GAP1)
